CTP biosynthesis via de novo pathway in Peptoniphilus faecalis

Class: Pyrimidine metabolism. Proteins placed by automatic annotation (unreviewed entries).

Sub-pathway: UDP from UMP (UMPK route)
Step 1 of 1: UMP kinase (EC 2.7.4.22). Genes: pyrH (BIV18_02845, A0A1U7LZ06)
  UMP + ATP = UDP + ADP [RHEA:24400]

Sub-pathway: CTP from UDP
Step 2 of 2: CTP synthase (glutamine hydrolyzing) (EC 6.3.4.2). Genes: pyrG (BIV18_04700, A0A1U7LZZ0)
  UTP + L-glutamine + ATP + H2O = CTP + L-glutamate + ADP + phosphate + 2 H(+) [RHEA:26426]
  L-glutamine + H2O = L-glutamate + NH4(+) [RHEA:15889]
  UTP + NH4(+) + ATP = CTP + ADP + phosphate + 2 H(+) [RHEA:16597]
